Organism: Cucumis sativus L.
Source: MapMan bin assignment (PLAZA 5.0)

Genes assigned to this bin (1):
- CsaV3_7G008820

MapMan bin: RNA processing > organelle machinery > RNA modification > C-to-U RNA editing > PPR-type RNA editing factor activities > RNA editing factor (MEF13)
Identifier: 16.11.3.3.4.11
Parent bin: RNA processing > organelle machinery > RNA modification > C-to-U RNA editing > PPR-type RNA editing factor activities
